Pathway: Xylene degradation - Streptomyces incarnatus
KEGG pathway sinn00622
Organism: Streptomyces incarnatus (Prokaryotes > Bacteria > Actinomycetota > Streptomyces)
Projected from a reference pathway through KEGG orthologs, so not all of it need apply to this organism.
Class: Metabolism > Xenobiotics biodegradation and metabolism

Xylene degradation, xylene => methylbenzoate (module M00537, partly present)
Step 1: p-Xylene => 4-Methylbenzyl alcohol. Reaction R05288. No gene is listed for this step.
Step 2: 4-Methylbenzyl alcohol => p-Tolualdehyde. 4-Methylbenzyl alcohol + NAD+ <=> p-Tolualdehyde + NADH + H+ (R05282, EC 1.1.1.90). Catalysed by aryl-alcohol dehydrogenase: ABB07_37145.
Step 3: p-Tolualdehyde => Toluate. p-Tolualdehyde + NADP+ + H2O <=> Toluate + NADPH + H+ (R05289, EC 1.2.1.28). Catalysed by benzaldehyde dehydrogenase (NAD): ABB07_03675.
Step 4: New starting compound: o-Xylene => 2-Methylbenzyl alcohol. Reaction R05442. No gene is listed for this step.
Step 5: 2-Methylbenzyl alcohol => 2-Methylbenzaldehyde. 2-Methylbenzyl alcohol + NAD+ <=> 2-Methylbenzaldehyde + NADH + H+ (R05348, EC 1.1.1.90). Catalysed by aryl-alcohol dehydrogenase: ABB07_37145.
Step 6: 2-Methylbenzaldehyde => o-Toluate. 2-Methylbenzaldehyde + NADP+ + H2O <=> o-Toluate + NADPH + H+ (R05663, EC 1.2.1.28). Catalysed by benzaldehyde dehydrogenase (NAD): ABB07_03675.
Step 7: New starting compound: m-Xylene => 3-Methylbenzyl alcohol. Reaction R05443. No gene is listed for this step.
Step 8: 3-Methylbenzyl alcohol => 3-Methylbenzaldehyde. 3-Methylbenzyl alcohol + NAD+ <=> 3-Methylbenzaldehyde + NADH + H+ (R05347, EC 1.1.1.90). Catalysed by aryl-alcohol dehydrogenase: ABB07_37145.
Step 9: 3-Methylbenzaldehyde => m-Methylbenzoate. 3-Methylbenzaldehyde + NADP+ + H2O <=> m-Methylbenzoate + NADPH + H+ (R05664, EC 1.2.1.28). Catalysed by benzaldehyde dehydrogenase (NAD): ABB07_03675.

Further reactions
* 2-Hydroxy-5-methyl-cis,cis-muconate <=> 2-Oxo-5-methyl-cis-muconate (R05389, EC 5.3.2.6). Catalysed by 4-oxalocrotonate tautomerase: ABB07_07535.
